L-phenylalanine biosynthesis in Aerosticca soli

Class: Amino-acid biosynthesis. Proteins placed by automatic annotation (unreviewed entries).

Sub-pathway: phenylpyruvate from prephenate
Step 1 of 1: prephenate dehydratase (EC 4.2.1.51); chorismate mutase (EC 5.4.99.5). Genes: ALSL_0449 (A0A2Z6E248)
  prephenate + H(+) = 3-phenylpyruvate + CO2 + H2O [RHEA:21648]
  chorismate = prephenate [RHEA:13897]
